A KEGG organism pathway
Organism: Prunus mume (Japanese apricot) (Eukaryotes > Plants > Eudicots > Rose family)
Genes are placed on KEGG's reference pathway by orthology. The organism may not use every step.

## Reaction sequence 1 (genes listed for only part of it)
1. GTP => Formamidopyrimidine nucleoside triphosphate. GTP + H2O <=> Formamidopyrimidine nucleoside triphosphate (R00428, EC 3.5.4.16). Catalysed by GTP cyclohydrolase IA: 103334260.
2. Formamidopyrimidine nucleoside triphosphate => 2,5-Diaminopyrimidine nucleoside triphosphate. Formamidopyrimidine nucleoside triphosphate + H2O <=> 2,5-Diaminopyrimidine nucleoside triphosphate + Formate (R05046, EC 3.5.4.16). Catalysed by GTP cyclohydrolase IA: 103334260.
3. 2,5-Diaminopyrimidine nucleoside triphosphate <=> 2,5-Diamino-6-(5'-triphosphoryl-3',4'-trihydroxy-2'-oxopentyl)-amino-4-oxopyrimidine (R05048, EC 3.5.4.16). Catalysed by GTP cyclohydrolase IA: 103334260.
4. 2,5-Diamino-6-(5'-triphosphoryl-3',4'-trihydroxy-2'-oxopentyl)-amino-4-oxopyrimidine => 7,8-Dihydroneopterin 3'-triphosphate. 7,8-Dihydroneopterin 3'-triphosphate + H2O <=> 2,5-Diamino-6-(5'-triphosphoryl-3',4'-trihydroxy-2'-oxopentyl)-amino-4-oxopyrimidine (R04639, EC 3.5.4.16). Catalysed by GTP cyclohydrolase IA: 103334260.
5. 7,8-Dihydroneopterin 3'-triphosphate => Dihydroneopterin phosphate. Reaction R04638. No gene is listed for this step.
6. Dihydroneopterin phosphate => 7,8-Dihydroneopterin. Reaction R04621. No gene is listed for this step.
* Alternative to steps 5-6: 7,8-Dihydroneopterin 3'-triphosphate => 7,8-Dihydroneopterin. 7,8-Dihydroneopterin 3'-triphosphate + 3 H2O <=> 7,8-Dihydroneopterin + 3 Orthophosphate (R04620, EC 3.1.3.1). Catalysed by alkaline phosphatase D: 103336593.
7. 7,8-Dihydroneopterin => 6-(Hydroxymethyl)-7,8-dihydropterin. 7,8-Dihydroneopterin <=> Glycolaldehyde + 6-(Hydroxymethyl)-7,8-dihydropterin (R03504, EC 4.1.2.25). Catalysed by 7,8-dihydroneopterin aldolase/epimerase/oxygenase: 103339557.
8. 6-(Hydroxymethyl)-7,8-dihydropterin => 6-Hydroxymethyl-7,8-dihydropterin diphosphate. ATP + 6-(Hydroxymethyl)-7,8-dihydropterin <=> AMP + 6-Hydroxymethyl-7,8-dihydropterin diphosphate (R03503, EC 2.7.6.3). Catalysed by 2-amino-4-hydroxy-6-hydroxymethyldihydropteridine diphosphokinase / dihydropteroate synthase: 103319098.
9. From the product of step 7: 6-(Hydroxymethyl)-7,8-dihydropterin => Dihydropteroate. 6-(Hydroxymethyl)-7,8-dihydropterin + 4-Aminobenzoate <=> Dihydropteroate + H2O (R03066, EC 2.5.1.15). Catalysed by 2-amino-4-hydroxy-6-hydroxymethyldihydropteridine diphosphokinase / dihydropteroate synthase: 103319098.
10. From the product of step 8: 6-Hydroxymethyl-7,8-dihydropterin diphosphate => Dihydropteroate. 6-Hydroxymethyl-7,8-dihydropterin diphosphate + 4-Aminobenzoate <=> Diphosphate + Dihydropteroate (R03067, EC 2.5.1.15). Catalysed by 2-amino-4-hydroxy-6-hydroxymethyldihydropteridine diphosphokinase / dihydropteroate synthase: 103319098.
11. Dihydropteroate => Dihydrofolate. ATP + Dihydropteroate + L-Glutamate <=> ADP + Orthophosphate + Dihydrofolate (R02237, EC 6.3.2.12, 6.3.2.17). Catalysed by folylpolyglutamate synthase: DFB (103332534), DFC (103339255); dihydrofolate synthase: GLA1 (103333670).
12. Dihydrofolate <=> Tetrahydrofolate. Tetrahydrofolate + NAD+ <=> Dihydrofolate + NADH + H+ (R00936, EC 1.5.1.3). Catalysed by dihydrofolate reductase / thymidylate synthase: 103335682. Alternatively: Tetrahydrofolate + NADP+ <=> Dihydrofolate + NADPH + H+ (R00939, EC 1.5.1.3). Catalysed by dihydrofolate reductase / thymidylate synthase: 103335682.

## Reaction sequence 2
1. GTP => (8S)-3',8-Cyclo-7,8-dihydroguanosine 5'-triphosphate. GTP + S-Adenosyl-L-methionine + Reduced acceptor <=> (8S)-3',8-Cyclo-7,8-dihydroguanosine 5'-triphosphate + 5'-Deoxyadenosine + L-Methionine + Acceptor (R09394, EC 4.1.99.22). Catalysed by GTP 3',8-cyclase: CNX2 (103319124).
2. (8S)-3',8-Cyclo-7,8-dihydroguanosine 5'-triphosphate => Precursor Z. (8S)-3',8-Cyclo-7,8-dihydroguanosine 5'-triphosphate + H2O <=> Precursor Z + Diphosphate (R11372, EC 4.6.1.17). Catalysed by cyclic pyranopterin monophosphate synthase: CNX3 (103332198).
3. Precursor Z => Molybdopterin. Precursor Z + 2 Thiocarboxy-[sulfur-carrier protein] <=> Molybdopterin + 2 Sulfur-carrier protein (R09395, EC 2.8.1.12). Catalysed by molybdopterin synthase catalytic subunit: 103326907, 103326908.
4. Molybdopterin => Adenylated molybdopterin. ATP + Molybdopterin <=> Diphosphate + Adenylated molybdopterin (R09726, EC 2.7.7.75). Catalysed by gephyrin: B73 (103330510).
5. Adenylated molybdopterin => Molybdoenzyme molybdenum cofactor. Adenylated molybdopterin + Molybdate <=> Molybdoenzyme molybdenum cofactor + AMP + H2O (R09735, EC 2.10.1.1). Catalysed by gephyrin: B73.

## Further reactions
* GTP => 2,5-Diamino-6-(5-phospho-D-ribosylamino)pyrimidin-4(3H)-one. GTP + 4 H2O <=> Formate + 2,5-Diamino-6-(5-phospho-D-ribosylamino)pyrimidin-4(3H)-one + 2 Orthophosphate (R00425, EC 3.5.4.25). Catalysed by 3,4-dihydroxy 2-butanone 4-phosphate synthase / GTP cyclohydrolase II: RIBA3 (103322700), LOC103334027 (103334027), GCH (103336032).
* 7,8-Dihydroneopterin => 7,8-Dihydroxanthopterin. 7,8-Dihydroneopterin + Oxygen <=> 7,8-Dihydroxanthopterin + Formate + Glycolaldehyde (R11037, EC 1.13.11.81). Catalysed by 7,8-dihydroneopterin aldolase/epimerase/oxygenase: 103339557.
* 7,8-Dihydroneopterin <=> 7,8-Dihydromonapterin (R11073, EC 5.1.99.8). Catalysed by 7,8-dihydroneopterin aldolase/epimerase/oxygenase: 103339557.
* Dihydrofolate <=> Folate. Dihydrofolate + NAD+ <=> Folate + NADH + H+ (R02235, EC 1.5.1.3). Catalysed by dihydrofolate reductase / thymidylate synthase: 103335682.
* Folate => Tetrahydrofolate. Tetrahydrofolate + 2 NAD+ <=> Folate + 2 NADH + 2 H+ (R00937, EC 1.5.1.3). Catalysed by dihydrofolate reductase / thymidylate synthase: 103335682.
* Tetrahydrofolate <=> THF-L-glutamate. ATP + Tetrahydrofolate + L-Glutamate <=> ADP + Orthophosphate + THF-L-glutamate (R00942, EC 6.3.2.17). Catalysed by folylpolyglutamate synthase: DFB, DFC.
* Folate => Tetrahydrofolate. Tetrahydrofolate + 2 NADP+ <=> Folate + 2 NADPH + 2 H+ (R00940, EC 1.5.1.3). Catalysed by dihydrofolate reductase / thymidylate synthase: 103335682.
* Dihydrofolate <=> Folate. Dihydrofolate + NADP+ <=> Folate + NADPH + H+ (R02236, EC 1.5.1.3). Catalysed by dihydrofolate reductase / thymidylate synthase: 103335682.
* 6-Pyruvoyltetrahydropterin => 6-Lactoyl-5,6,7,8-tetrahydropterin. 6-Lactoyl-5,6,7,8-tetrahydropterin + NADP+ <=> 6-Pyruvoyltetrahydropterin + NADPH + H+ (R04285, EC 1.1.1.184). Catalysed by carbonyl reductase 1: 103323393, 103344208.
* 4a-Hydroxytetrahydrobiopterin => Dihydrobiopterin. 4a-Hydroxytetrahydrobiopterin <=> Dihydrobiopterin + H2O (R04734, EC 4.2.1.96). Catalysed by 4a-hydroxytetrahydrobiopterin dehydratase: 103325019, 103333127.
* Sepiapterin => 7,8-Dihydrobiopterin. 7,8-Dihydrobiopterin + NADP+ <=> Sepiapterin + NADPH + H+ (R02975, EC 1.1.1.184). Catalysed by carbonyl reductase 1: 103323393, 103344208.
* Molybdoenzyme molybdenum cofactor => Thio-molybdenum cofactor. Molybdoenzyme molybdenum cofactor + L-Cysteine + Reduced acceptor + H+ <=> Thio-molybdenum cofactor + L-Alanine + H2O + Acceptor (R11583, EC 2.8.1.9). Catalysed by molybdenum cofactor sulfurtransferase: ABA3 (103325694).
* Chorismate => 4-Amino-4-deoxychorismate. Chorismate + L-Glutamine <=> 4-Amino-4-deoxychorismate + L-Glutamate (R01716, EC 2.6.1.85). Catalysed by para-aminobenzoate synthetase: EMB1997 (103332377).
* 4-Amino-4-deoxychorismate => 4-Aminobenzoate. 4-Amino-4-deoxychorismate <=> 4-Aminobenzoate + Pyruvate (R05553, EC 4.1.3.38). Catalysed by 4-amino-4-deoxychorismate lyase: ADCL (103320189), 103326000.
* THF-polyglutamate <=> THF-polyglutamate. ATP + THF-polyglutamate(n) + L-Glutamate <=> ADP + Orthophosphate + THF-polyglutamate(n+1) (R04241, EC 6.3.2.17). Catalysed by folylpolyglutamate synthase: DFB, DFC.
* THF-polyglutamate => Tetrahydrofolate. THF-polyglutamate + (n-1) H2O <=> Tetrahydrofolate + (n-1) L-Glutamate (R04242, EC 3.4.19.9). Catalysed by gamma-glutamyl hydrolase: LOC103325967 (103325967).

## Other genes on the map
* [EC:3.1.3.1]

Name of this pathway: Folate biosynthesis - Prunus mume (Japanese apricot)
KEGG pathway pmum00790
Class: Metabolism > Metabolism of cofactors and vitamins

## Modules complete in this genome
* Tetrahydrofolate biosynthesis, GTP => THF (M00126)
* Molybdenum cofactor biosynthesis, GTP => molybdenum cofactor (M00880)
